Psychrobacter_glaciei_S2_bc02_testmultiplegenomes (TheMEMOLab/SalmonMicrobialGenomeAtlas_SMGA): Vitamin B2 metabolism
Organism: Psychrobacter glaciei
11 reactions and 16 genes.

- D-ribulose 5-phosphate(2-) -> 3,4-dihydroxy-2-butanone 4-phosphate + Formate + proton in the cytosol. 3,4-Dihydroxy-2-butanone-4-phosphate synthase (EC 4.1.99.12), encoded by Psychrobacter_glaciei_S2_bc02__testmultiplegenomes.RAST.CDS.2125 or Psychrobacter_glaciei_S2_bc02__testmultiplegenomes.RAST.CDS.2124 or Psychrobacter_glaciei_S2_bc02__testmultiplegenomes.RAST.CDS.2126.
- 4-(1-D-Ribitylamino)-5-aminouracil + 3,4-dihydroxy-2-butanone 4-phosphate -> 6,7-Dimethyl-8-(1-D-ribityl)lumazine + 2 Water + hydrogenphosphate in the cytosol. riboflavin synthase (EC 2.5.1.78, 2.5.1.9), encoded by Psychrobacter_glaciei_S2_bc02__testmultiplegenomes.RAST.CDS.1848.
- 2 6,7-Dimethyl-8-(1-D-ribityl)lumazine -> 4-(1-D-Ribitylamino)-5-aminouracil + Riboflavin in the cytosol. riboflavin synthase (EC 2.5.1.9), encoded by Psychrobacter_glaciei_S2_bc02__testmultiplegenomes.RAST.CDS.1960.
- ATP + Riboflavin -> ADP + FMN + proton in the cytosol. Riboflavin Kinase (EC 2.7.1.26), encoded by Psychrobacter_glaciei_S2_bc02__testmultiplegenomes.RAST.CDS.1413.
- ATP + FMN + proton -> Flavin adenine dinucleotide oxidized + Diphosphate in the cytosol. FMN Adenylyltransferase (EC 2.7.7.2), encoded by Psychrobacter_glaciei_S2_bc02__testmultiplegenomes.RAST.CDS.1413.
- 4 Fe2+ + 4 proton + O2 -> 4 Fe3+ + 2 Water in the cytosol. Ferroxidase (EC 1.16.3.1), encoded by Psychrobacter_glaciei_S2_bc02__testmultiplegenomes.RAST.CDS.555 or Psychrobacter_glaciei_S2_bc02__testmultiplegenomes.RAST.CDS.554.
- GTP + 3 Water -> 2,5-Diamino-6-hydroxy-4-(5-phosphoribosylamino)-pyrimidine + Formate + 2 proton + Diphosphate in the cytosol. GTP cyclohydrolase II, encoded by Psychrobacter_glaciei_S2_bc02__testmultiplegenomes.RAST.CDS.2126 or Psychrobacter_glaciei_S2_bc02__testmultiplegenomes.RAST.CDS.2350 or Psychrobacter_glaciei_S2_bc02__testmultiplegenomes.RAST.CDS.2125 or Psychrobacter_glaciei_S2_bc02__testmultiplegenomes.RAST.CDS.2124.
- 2,5-Diamino-6-hydroxy-4-(5-phosphoribosylamino)-pyrimidine + Water + proton -> 5-Amino-6-(5-phosphoribosylamino)uracil + Ammonium in the cytosol. diaminohydroxyphosphoribosylaminopyrimidine deaminase, encoded by Psychrobacter_glaciei_S2_bc02__testmultiplegenomes.RAST.CDS.1961.
- 5-Amino-6-(5-phosphoribosylamino)uracil + proton + Nicotinamide adenine dinucleotide phosphate - reduced -> 5-Amino-6-(5-phosphoribitylamino)uracil + Nicotinamide adenine dinucleotide phosphate in the cytosol. 5-amino-6-(5-phosphoribosylamino)uracil reductase (EC 1.1.1.193), encoded by Psychrobacter_glaciei_S2_bc02__testmultiplegenomes.RAST.CDS.1961.
- ATP + GTP -> AMP + Guanosine 3-diphosphate 5-triphosphate + proton in the cytosol. GTP diphosphokinase (EC 2.7.6.5), encoded by Psychrobacter_glaciei_S2_bc02__testmultiplegenomes.RAST.CDS.2536 or (Psychrobacter_glaciei_S2_bc02__testmultiplegenomes.RAST.CDS.1373 or Psychrobacter_glaciei_S2_bc02__testmultiplegenomes.RAST.CDS.1372).
- Water + NMN -> hydrogenphosphate + N-Ribosylnicotinamide in the cytosol. 5-Nucleotidase (dTMP) (EC 3.1.3.35, 3.1.3.5, 3.1.3.89), encoded by (Psychrobacter_glaciei_S2_bc02__testmultiplegenomes.RAST.CDS.1673 or Psychrobacter_glaciei_S2_bc02__testmultiplegenomes.RAST.CDS.486) or Psychrobacter_glaciei_S2_bc02__testmultiplegenomes.RAST.CDS.2888.

Genes: Psychrobacter_glaciei_S2_bc02__testmultiplegenomes.RAST.CDS.1961, Psychrobacter_glaciei_S2_bc02__testmultiplegenomes.RAST.CDS.2125, Psychrobacter_glaciei_S2_bc02__testmultiplegenomes.RAST.CDS.2124, Psychrobacter_glaciei_S2_bc02__testmultiplegenomes.RAST.CDS.2126, Psychrobacter_glaciei_S2_bc02__testmultiplegenomes.RAST.CDS.555, Psychrobacter_glaciei_S2_bc02__testmultiplegenomes.RAST.CDS.554, Psychrobacter_glaciei_S2_bc02__testmultiplegenomes.RAST.CDS.1413, Psychrobacter_glaciei_S2_bc02__testmultiplegenomes.RAST.CDS.2350, Psychrobacter_glaciei_S2_bc02__testmultiplegenomes.RAST.CDS.2536, Psychrobacter_glaciei_S2_bc02__testmultiplegenomes.RAST.CDS.1373, Psychrobacter_glaciei_S2_bc02__testmultiplegenomes.RAST.CDS.1372, Psychrobacter_glaciei_S2_bc02__testmultiplegenomes.RAST.CDS.1673, Psychrobacter_glaciei_S2_bc02__testmultiplegenomes.RAST.CDS.486, Psychrobacter_glaciei_S2_bc02__testmultiplegenomes.RAST.CDS.2888, Psychrobacter_glaciei_S2_bc02__testmultiplegenomes.RAST.CDS.1848, Psychrobacter_glaciei_S2_bc02__testmultiplegenomes.RAST.CDS.1960